Organism: Fusarium tjaetaba. Proteins placed by automatic annotation (unreviewed entries).

Sub-pathway: acetyl-CoA from acetate
Step 1 of 2: acetate kinase (EC 2.7.2.1). Genes: FTJAE_2134 (A0A8H5W476)
  acetate + ATP = acetyl phosphate + ADP [RHEA:11352]

Pathway: acetyl-CoA biosynthesis (metabolic intermediate biosynthesis) in Fusarium tjaetaba.
